# Protein homeostasis > ubiquitin-proteasome system > ubiquitin-fold protein conjugation > Cullin-based ubiquitylation complexes > CUL4-DDB1 E3 ubiquitin ligase complexes > core adapter component DDB1

Organism: Spirodela polyrhiza
Source: MapMan bin assignment (PLAZA 5.0)

Genes assigned to this bin (1):
- Spipo13G0044200

Identifier: 19.2.2.8.3.2
Parent bin: Protein homeostasis > ubiquitin-proteasome system > ubiquitin-fold protein conjugation > Cullin-based ubiquitylation complexes > CUL4-DDB1 E3 ubiquitin ligase complexes
